Organism: Symmachiella dynata Mal52, genome GCF_007747995.1 (Planctomycetota); 10 of 14 orthologous groups of one pathway present.

- GlnS, Glutamyl-tRNA synthetase (COG0008; EC 6.1.1.17): Mal52_RS07645 (WP_145375217.1, 584 aa), Mal52_RS07650 (WP_145375219.1, 520 aa)
- HemA, Glutamyl-tRNA reductase (COG0373; EC 1.2.1.70): Mal52_RS25225 (WP_231962440.1, 440 aa)
- HemL, Glutamate-1-semialdehyde aminotransferase (COG0001; EC 5.4.3.8): Mal52_RS01375 (WP_145373820.1, 455 aa), Mal52_RS05690 (WP_197534680.1, 430 aa), Mal52_RS19795 (WP_145378252.1, 492 aa), Mal52_RS21005 (WP_145378477.1, 449 aa), Mal52_RS26700 (WP_145379759.1, 432 aa)
- HemB, Delta-aminolevulinic acid dehydratase (porphobilinogen synthase) (COG0113; EC 4.2.1.24): Mal52_RS18795 (WP_231962388.1, 337 aa)
- HemC, Porphobilinogen deaminase (COG0181; EC 2.5.1.61): Mal52_RS08035 (WP_145375354.1, 310 aa)
- HemD, Uroporphyrinogen-III synthase (COG1587; EC 4.2.1.75): Mal52_RS23545 (WP_145378963.1, 507 aa), Mal52_RS29855 (WP_197534263.1, 288 aa)
- HemE, Uroporphyrinogen-III decarboxylase (COG0407; EC 4.1.1.37): Mal52_RS29860 (WP_197534264.1, 350 aa)
- HemN, Coproporphyrinogen III oxidase, SAM-dependent (COG0635; EC 1.3.98.3): Mal52_RS02435 (WP_231962501.1, 443 aa), Mal52_RS05420 (WP_145374691.1, 436 aa)
- HemY, Protoporphyrinogen IX oxidase (COG1232; EC 1.3.3.4): Mal52_RS16805 (WP_145377411.1, 477 aa)
- HemH, Protoheme ferro-lyase (ferrochelatase) (COG0276; EC 4.99.1.1): Mal52_RS18285 (WP_145377757.1, 342 aa)
Not found in this genome: HemF (COG0408), FldA (COG0716), HemJ (COG1981), CysG2 (COG1648)

Pathway or system: Heme biosynthesis.
